MapMan bin: Chromatin organisation > nucleosome remodeling > SWI/SNF chromatin remodeling complexes > core modules > component SWP73
Species: Beta vulgaris
Database: MapMan bin assignment (PLAZA 5.0)
Identifier: 12.4.1.1.3
Parent bin: Chromatin organisation > nucleosome remodeling > SWI/SNF chromatin remodeling complexes > core modules

Genes assigned to this bin (2):
- EL10Ac6g15365
- EL10As4g23399
